Glycolysis in Neorhizobium galegae bv orientalis str HAMBI 540
Subsystem of EMBL GEMs Neorhizobium galegae bv orientalis str HAMBI 540, a genome-scale metabolic model of Neorhizobium galegae bv orientalis str HAMBI 540. It holds 3 reactions and 4 genes.
The model file names no subsystems; reactions are grouped by the subsystem or pathway that their identifiers have in BiGG, VMH, KEGG or MetaCyc, so a group may be only a fragment of its pathway.

1. Dehydrogluconokinase, EC 2.7.1.13
   ATP + 2 H+ + 2-Dehydro-D-gluconate => ADP + 6-Phospho-2-dehydro-D-gluconate  (cytosol)
   Genes: WP_038592022.1

2. Phosphogluconate 2 dehydrogenase, EC 1.1.1.43
   NADPH + 6-Phospho-2-dehydro-D-gluconate <=> 6-Phospho-D-gluconate + 2 H+ + NADP+  (cytosol)
   Genes: WP_080725155.1

3. GADktpp, EC 1.1.99.3
   FAD [cytosol] + D-Gluconate [periplasm] <=> FADH2 [cytosol] + 2-Dehydro-D-gluconate [periplasm]
   Genes: WP_041363948.1 and WP_041363951.1